Non-phosphorylated Entner-Doudoroff pathway in Aureliella helgolandensis Q31a

Genome GCF_007752135.1 (Planctomycetota); 6 of 11 orthologous groups present.

- Gdh, Glucose 1-dehydrogenase (COG1063; EC 1.1.1.47): Q31a_RS08105 (WP_145076449.1, 340 aa), Q31a_RS08800 (WP_197356499.1, 355 aa), Q31a_RS14070 (WP_231691197.1, 369 aa), Q31a_RS16195 (WP_231690789.1, 389 aa), Q31a_RS24440 (WP_145083727.1, 348 aa), Q31a_RS24870 (WP_145083948.1, 367 aa), Q31a_RS26410 (WP_145084809.1, 345 aa)
  (1) D-glucose + NADP(+) = D-glucono-1,5-lactone + NADPH + H(+). (2) D-glucose + NAD(+) = D-glucono-1,5-lactone + NADH + H(+)
- Gld, Glucose 1-dehydrogenase (COG2303; EC 1.1.5.9): Q31a_RS05800 (WP_145075349.1, 688 aa), Q31a_RS06810 (WP_315851649.1, 609 aa), Q31a_RS14160 (WP_145078880.1, 544 aa)
  a quinone + D-glucose = D-glucono-1,5-lactone + a quinol
- Gnl, Gluconolactonase (COG3386; EC 3.1.1.17): Q31a_RS09565 (WP_145076985.1, 322 aa), Q31a_RS12035 (WP_145077874.1, 593 aa), Q31a_RS12225 (WP_197356772.1, 324 aa), Q31a_RS15290 (WP_145087293.1, 854 aa), Q31a_RS17370 (WP_315851621.1, 372 aa), Q31a_RS23785 (WP_145083367.1, 341 aa), Q31a_RS26605 (WP_145084912.1, 303 aa)
  D-glucono-1,5-lactone + H2O = D-gluconate + H(+)
- GntF, Gluconate kinase (COG1070; EC 2.7.1.12): Q31a_RS10405 (WP_145077274.1, 504 aa), Q31a_RS11020 (WP_145077513.1, 505 aa)
  D-gluconate + ATP = 6-phospho-D-gluconate + ADP + H(+)
- Gad, Gluconate dehydratase (COG4948; EC 4.2.1.39): Q31a_RS06445 (WP_145075663.1, 459 aa), Q31a_RS10060 (WP_145077155.1, 347 aa), Q31a_RS14640 (WP_145079136.1, 367 aa)
  D-gluconate = 2-dehydro-3-deoxy-D-gluconate + H2O
- GckA, Glycerate 2-kinase (COG2379; EC 2.7.1.165): Q31a_RS23935 (WP_145083452.1, 484 aa)
  (R)-glycerate + ATP = (2R)-2-phosphoglycerate + ADP + H(+)
Not found in this genome: GntK (COG3265), CutA (COG1529), CutB (COG1319), CutC (COG2080), GarK (COG1929)
